Organism: Spirodela polyrhiza. PlantSEED functional roles with their genes and reactions; genes were assigned by protein similarity to curated Arabidopsis enzymes.

Sirohydrochlorin ferrochelatase (EC 4.99.1.4)
  genes: Spipo20G0018100, Spipo20G0018200
  2 H+ + Siroheme <=> Sirohydrochlorin + Fe+2
Ferrochelatase, protoheme ferro-lyase (EC 4.99.1.1)
  genes: Spipo9G0038500, Spipo4G0076800
  Protoporphyrin + Fe+2 <=> Heme + 2 H+
Heme O synthase, protoheme IX farnesyltransferase (EC 2.5.1.-) COX10-CtaB
  genes: Spipo0G0062200
  H2O + Heme + Farnesyldiphosphate <=> PPi + hemeO
Uroporphyrinogen III decarboxylase (EC 4.1.1.37)
  genes: Spipo22G0044200, Spipo22G0027100, Spipo29G0014200
  4 H+ + UroporphyrinogenIII => 4 CO2 + CoproporphyrinogenIII
Coproporphyrinogen III oxidase, aerobic (EC 1.3.3.3)
  genes: Spipo5G0045800
  O2 + 2 H+ + CoproporphyrinogenIII => 2 H2O + 2 CO2 + ProtoporphyrinogenIX
Protoporphyrinogen IX oxidase, aerobic, HemY (EC 1.3.3.4)
  genes: Spipo13G0021300, Spipo6G0014700
  3 O2 + 2 ProtoporphyrinogenIX <=> 6 H2O + 2 Protoporphyrin
Uroporphyrinogen-III methyltransferase (EC 2.1.1.107)
  genes: Spipo21G0042500
  S-Adenosyl-L-methionine + Precorrin 1 <=> S-Adenosyl-homocysteine + Precorrin 2
  S-Adenosyl-L-methionine + UroporphyrinogenIII <=> S-Adenosyl-homocysteine + H+ + Precorrin 1

PlantSEED subsystem: Heme and Siroheme biosynthesis.
Class: Cofactors
MetaCyc pathways covered: heme b biosynthesis I (aerobic)